2-dehydro-3-deoxy-D-gluconate degradation in Enterobacter cloacae subsp. cloacae ATCC 13047

Class: Carbohydrate acid metabolism. Proteins placed by automatic annotation (unreviewed entries).

Sub-pathway: D-glyceraldehyde 3-phosphate and pyruvate from 2-dehydro-3-deoxy-D-gluconate
Step 2 of 2: 2-dehydro-3-deoxy-phosphogluconate aldolase (EC 4.1.2.14); 2-dehydro-3-deoxy-phosphogluconate/2-dehydro-3-deoxy-6-phosphogalactonate aldolase (EC 4.1.2.55); (4S)-4-hydroxy-2-oxoglutarate aldolase (EC 4.1.3.42). Genes: ECL_01448 (A0A0H3CKD7)
  2-dehydro-3-deoxy-6-phospho-D-gluconate = D-glyceraldehyde 3-phosphate + pyruvate [RHEA:17089]
  (4S)-4-hydroxy-2-oxoglutarate = glyoxylate + pyruvate [RHEA:35639]
